Coenzyme metabolism > NAD/NADP biosynthesis > NAD synthase
Marchantia polymorpha, MapMan bin assignment (MapMan store resource 538)

Identifier: 7.9.4
Parent bin: Coenzyme metabolism > NAD/NADP biosynthesis

Genes assigned to this bin (1):
- mapoly0035s0052
